MapMan bin: Protein biosynthesis > ribosome biogenesis > large ribosomal subunit (LSU) > LSU processome > pre-60S ribosomal subunit nuclear export > ATP-dependent export factor (MDN1)
Species: Calamus simplicifolius
Database: MapMan bin assignment (PLAZA 5.0)
Identifier: 17.1.2.2.2.4
Parent bin: Protein biosynthesis > ribosome biogenesis > large ribosomal subunit (LSU) > LSU processome > pre-60S ribosomal subunit nuclear export

Genes assigned to this bin (8):
CALSI_Maker00002077, CALSI_Maker00002080, CALSI_Maker00023877, CALSI_Maker00031828, CALSI_Maker00046268, CALSI_Maker00046513, CALSI_Maker00046517, CALSI_Maker00046534
